A KEGG organism pathway
Organism: Symphalangus syndactylus (siamang) (Eukaryotes > Animals > Mammals > Primates)
Derived from the reference map by orthology, which does not show that the pathway is active here.

[Interactions and regulation (reference wiring, genes placed by orthology)]
  KRAS activates PIK3CD group (PIK3CD, PIK3CB, PIK3CA, PIK3R2, PIK3R1, PIK3R3), BRAF/RAF1/ARAF and RALGDS/129467510 [RALGDS].
  BRAF/RAF1/ARAF activates MAP2K1 by phosphorylation.
  MAP2K1 activates MAPK1/MAPK3 and MAPK8/MAPK9/MAPK10 by phosphorylation.
  RALGDS/129467510 [RALGDS] activates RALA/RALB.
  RALA/RALB activates RALBP1/129462075 [RALBP1] and PLD2/PLD1.
  PLD2/PLD1 activates Phosphatidate.
  RALBP1/129462075 [RALBP1] inhibits RAC1 group (RAC1, CDC42, RAC2, RAC3).
  Phosphatidylinositol-3,4,5-trisphosphate activates PIK3CD group, ARHGEF6 and AKT3/AKT2/AKT1.
  ARHGEF6 activates RAC1/RAC2/RAC3.
  RAC1/RAC2/RAC3 activates NFKB1/RELA.
  AKT3/AKT2/AKT1 activates CHUK/IKBKB/IKBKG by phosphorylation.
  AKT3/AKT2/AKT1 inhibits BAD and CASP9 by phosphorylation.
  BAD inhibits BCL2L1.
  CHUK/IKBKB/IKBKG activates NFKB1/RELA.
  TGFA activates EGFR.
  EGFR binds ERBB2.
  EGF activates EGFR.
  The complex of ERBB2 + EGFR activates JAK1.
  The complex of ERBB2 + EGFR acts indirectly on PIK3CD group.
  PIK3CD group activates Phosphatidylinositol-3,4,5-trisphosphate.
  AKT3/AKT2/AKT1 activates BCL2L1.
  AKT3/AKT2/AKT1 acts indirectly on NFKB1/RELA.
  AKT3/AKT2/AKT1 activates MTOR by phosphorylation.
  MTOR activates RPS6KB1/RPS6KB2.
  NFKB1/RELA induces expression of VEGFA.
  JAK1 activates STAT3 and STAT1 by phosphorylation.
  STAT1 induces expression of VEGFA.
  STAT3 induces expression of VEGFA.
  129490314 [CDKN2A] dissociates from CDK4/CDK6 (missing interaction).
  CDK4/CDK6 binds CCND1.
  TP53 has lost its interaction with CDKN1A, GADD45B/GADD45G/GADD45A, BAX, BAK1, DDB2 and POLK.
  The complex of CDK4/CDK6 + CCND1 phosphorylates RB1.
  RB1 dissociates from E2F1/E2F2/E2F3.
  TGFB1/TGFB2/TGFB3 activates the complex of TGFBR1 + TGFBR2.
  The complex of TGFBR1 + TGFBR2 activates SMAD2/SMAD3 by phosphorylation.
  SMAD2/SMAD3 binds SMAD4.
  TGFBR1 binds TGFBR2.
  BRCA2 binds RAD51.

[Genes]
  PIK3CD (129472333): (RefSeq) phosphatidylinositol 4,5-bisphosphate 3-kinase catalytic subunit delta isoform isoform X3 [K00922; EC 2.7.1.153]
  PIK3CB (129491246): (RefSeq) phosphatidylinositol 4,5-bisphosphate 3-kinase catalytic subunit beta isoform isoform X1 [K00922; EC 2.7.1.153]
  PIK3CA (134733102): (RefSeq) phosphatidylinositol 4,5-bisphosphate 3-kinase catalytic subunit alpha isoform isoform X1 [K00922; EC 2.7.1.153]
  PLD2 (129470264): (RefSeq) phospholipase D2 isoform X1 [K01115; EC 3.1.4.4]
  PLD1 (134733075): (RefSeq) phospholipase D1 isoform X1 [K01115; EC 3.1.4.4]
  CDK4 (129465288): cyclin-dependent kinase 4 [K02089; EC 2.7.11.22]
  CDK6 (129479499): cyclin-dependent kinase 6 [K02091; EC 2.7.11.22]
  BAD (129460822): Bcl-2-antagonist of cell death [K02158]
  BAX (129459988): apoptosis regulator BAX [K02159]
  NFKB1 (129492054): nuclear factor NF-kappa-B p105 subunit [K02580]
  PIK3R2 (129460949): (RefSeq) phosphatidylinositol 3-kinase regulatory subunit beta [K02649]
  PIK3R1 (129467232): (RefSeq) phosphatidylinositol 3-kinase regulatory subunit alpha isoform X1 [K02649]
  PIK3R3 (129469116): (RefSeq) phosphatidylinositol 3-kinase regulatory subunit gamma isoform X1 [K02649]
  POLK (129468074): DNA polymerase kappa [K03511; EC 2.7.7.7]
  EGF (129480246): epidermal growth factor [K04357]
  EGFR (129489915): epidermal growth factor receptor [K04361; EC 2.7.10.1]
  BRAF (129485081): B-Raf proto-oncogene serine/threonine-protein kinase [K04365; EC 2.7.11.1]
  RAF1 (129471104): RAF proto-oncogene serine/threonine-protein kinase [K04366; EC 2.7.11.1]
  MAP2K1 (129482364): mitogen-activated protein kinase kinase 1 [K04368; EC 2.7.12.2]
  MAPK1 (129467682): mitogen-activated protein kinase 1/3 [K04371; EC 2.7.11.24]
  MAPK3 (129492526): mitogen-activated protein kinase 1/3 [K04371; EC 2.7.11.24]
  TGFBR2 (129485722): TGF-beta receptor type-2 [K04388; EC 2.7.11.30]
  RAC1 (129489573): (RefSeq) ras-related C3 botulinum toxin substrate 1 isoform X2 [K04392]
  CDC42 (129471885): (RefSeq) cell division control protein 42 homolog isoform X2 [K04393]
  CASP9 (129472509): caspase 9 [K04399; EC 3.4.22.62]
  GADD45B (129466547): growth arrest and DNA-damage-inducible protein [K04402]
  GADD45G (129479235): growth arrest and DNA-damage-inducible protein [K04402]
  GADD45A (134733638): growth arrest and DNA-damage-inducible protein [K04402]
  MAPK8 (129480890): mitogen-activated protein kinase 8/9/10 (c-Jun N-terminal kinase) [K04440; EC 2.7.11.24]
  MAPK9 (129485903): mitogen-activated protein kinase 8/9/10 (c-Jun N-terminal kinase) [K04440; EC 2.7.11.24]
  MAPK10 (129492160): mitogen-activated protein kinase 8/9/10 (c-Jun N-terminal kinase) [K04440; EC 2.7.11.24]
  TP53 (129469721): tumor protein p53 [K04451]
  AKT3 (129458783): RAC serine/threonine-protein kinase [K04456; EC 2.7.11.1]
  AKT2 (129466472): RAC serine/threonine-protein kinase [K04456; EC 2.7.11.1]
  AKT1 (129487386): RAC serine/threonine-protein kinase [K04456; EC 2.7.11.1]
  CHUK (129467595): inhibitor of nuclear factor kappa-B kinase subunit alpha [K04467; EC 2.7.11.10]
  RAD51 (129482651): (RefSeq) DNA repair protein RAD51 homolog 1 isoform X1 [K04482]
  SMAD2 (129457556): mothers against decapentaplegic homolog 2 [K04500]
  SMAD4 (129493119): mothers against decapentaplegic homolog 4 [K04501]
  CCND1 (129478909): G1/S-specific cyclin-D1 [K04503]
  BCL2L1 (129474717): Bcl-2-like 1 (apoptosis regulator Bcl-X) [K04570]
  TGFBR1 (129479117): TGF-beta receptor type-1 [K04674; EC 2.7.11.30]
  RPS6KB1 (129469761): ribosomal protein S6 kinase beta [K04688; EC 2.7.11.1]
  RPS6KB2 (129478361): ribosomal protein S6 kinase beta [K04688; EC 2.7.11.1]
  STAT3 (129469416): signal transducer and activator of transcription 3 [K04692]
  RELA (129469920): transcription factor p65 [K04735]
  ERBB2 (129469704): receptor tyrosine-protein kinase erbB-2 [K05083; EC 2.7.10.1]
  VEGFA (129473483): vascular endothelial growth factor A [K05448]
  ARHGEF6 (129476312): (RefSeq) rho guanine nucleotide exchange factor 6 isoform X1 [K05729]
  RB1 (129464058): retinoblastoma-associated protein [K06618]
  E2F3 (129473332): transcription factor E2F3 [K06620]
  129490314: cyclin-dependent kinase inhibitor 2A [K06621]
  CDKN1A (129473287): cyclin-dependent kinase inhibitor 1A [K06625]
  MTOR (129472588): (RefSeq) serine\/threonine-protein kinase mTOR isoform X1 [K07203; EC 2.7.11.1]
  IKBKB (129491548): inhibitor of nuclear factor kappa-B kinase subunit beta [K07209; EC 2.7.11.10]
  IKBKG (129476172): inhibitor of nuclear factor kappa-B kinase subunit gamma [K07210]
  KRAS (129483245): (RefSeq) GTPase KRas [K07827]
  RALA (129490006): (RefSeq) ras-related protein Ral-A [K07834]
  RALB (129472262): (RefSeq) ras-related protein Ral-B [K07835]
  RAC2 (129467714): Ras-related C3 botulinum toxin substrate 2 [K07860]
  RAC3 (129461962): Ras-related C3 botulinum toxin substrate 3 [K07861]
  129467510: ral guanine nucleotide dissociation stimulator [K08732]
  RALGDS (129478732): ral guanine nucleotide dissociation stimulator [K08732]
  RALBP1 (129460499): (RefSeq) RalA-binding protein 1 [K08773]
  129462075: LOW QUALITY PROTEIN: RalA-binding protein 1-like [K08773]
  TGFA (129462517): transforming growth factor, alpha [K08774]
  BRCA2 (129464040): breast cancer 2 susceptibility protein [K08775]
  ARAF (129476389): A-Raf proto-oncogene serine/threonine-protein kinase [K08845; EC 2.7.11.1]
  E2F2 (129472292): transcription factor E2F2 [K09389]
  DDB2 (129484153): DNA damage-binding protein 2 [K10140]
  JAK1 (129458731): Janus kinase 1 [K11217; EC 2.7.10.2]
  STAT1 (129488190): signal transducer and activator of transcription 1 [K11220]
  TGFB1 (129466443): transforming growth factor beta-1 [K13375]
  TGFB2 (129458165): transforming growth factor beta-2 [K13376]
  TGFB3 (129487631): transforming growth factor beta-3 [K13377]
  BAK1 (129473785): Bcl-2 homologous antagonist/killer [K14021]
  E2F1 (129474784): transcription factor E2F1 [K17454]
  SMAD3 (129482356): mothers against decapentaplegic homolog 3 [K23605]

The pathway described above: Pancreatic cancer - Symphalangus syndactylus (siamang)
KEGG pathway ssyn05212
Class: Human Diseases > Cancer: specific types
